A KEGG organism pathway
Organism: Mannheimia varigena USDA-ARS-USMARC-1312 (Prokaryotes > Bacteria > other Gammaproteobacteria > Mannheimia)
Genes are placed on KEGG's reference pathway by orthology. The organism may not use every step.

Reaction sequence 1:
1. Acetyl-CoA + Oxaloacetate <=> Citrate. Citrate + CoA <=> Acetyl-CoA + H2O + Oxaloacetate (R00351, EC 2.3.3.1). Catalysed by citrate synthase: X874_9880.
2. Citrate <=> Isocitrate. Citrate <=> cis-Aconitate + H2O (R01325, EC 4.2.1.3). Catalysed by aconitate hydratase 2 / 2-methylisocitrate dehydratase: X874_9860. Then: Isocitrate <=> cis-Aconitate + H2O (R01900, EC 4.2.1.3). Catalysed by aconitate hydratase 2 / 2-methylisocitrate dehydratase: X874_9860. Alternatively: Citrate <=> Isocitrate (R01324, EC 4.2.1.3). Catalysed by aconitate hydratase 2 / 2-methylisocitrate dehydratase: X874_9860.
3. Isocitrate => 2-Oxoglutarate. Isocitrate + NADP+ <=> Oxalosuccinate + NADPH + H+ (R01899, EC 1.1.1.42). Catalysed by isocitrate dehydrogenase: X874_9870. Then: Oxalosuccinate <=> 2-Oxoglutarate + CO2 (R00268, EC 1.1.1.42). Catalysed by isocitrate dehydrogenase: X874_9870. Alternatively: Isocitrate + NADP+ <=> 2-Oxoglutarate + CO2 + NADPH + H+ (R00267, EC 1.1.1.42). Catalysed by isocitrate dehydrogenase: X874_9870.
4. 2-Oxoglutarate + Enzyme N6-(lipoyl)lysine => [Dihydrolipoyllysine-residue succinyltransferase] S-succinyldihydrolipoyllysine. 2-Oxoglutarate + Thiamin diphosphate <=> 3-Carboxy-1-hydroxypropyl-ThPP + CO2 (R00621, EC 1.2.4.2). Catalysed by 2-oxoglutarate dehydrogenase E1 component: X874_11120. Then: 3-Carboxy-1-hydroxypropyl-ThPP + Enzyme N6-(lipoyl)lysine <=> [Dihydrolipoyllysine-residue succinyltransferase] S-succinyldihydrolipoyllysine + Thiamin diphosphate (R03316, EC 1.2.4.2). Catalysed by 2-oxoglutarate dehydrogenase E1 component: X874_11120. Alternatively: 2-Oxoglutarate + Enzyme N6-(lipoyl)lysine <=> [Dihydrolipoyllysine-residue succinyltransferase] S-succinyldihydrolipoyllysine + CO2 (R01700, EC 1.2.4.2). Catalysed by 2-oxoglutarate dehydrogenase E1 component: X874_11120.
5. [Dihydrolipoyllysine-residue succinyltransferase] S-succinyldihydrolipoyllysine <=> Succinyl-CoA + Enzyme N6-(dihydrolipoyl)lysine. Succinyl-CoA + Enzyme N6-(dihydrolipoyl)lysine <=> CoA + [Dihydrolipoyllysine-residue succinyltransferase] S-succinyldihydrolipoyllysine (R02570, EC 2.3.1.61). Catalysed by 2-oxoglutarate dehydrogenase E2 component (dihydrolipoamide succinyltransferase): X874_11130.
6. Enzyme N6-(dihydrolipoyl)lysine <=> Enzyme N6-(lipoyl)lysine. Enzyme N6-(dihydrolipoyl)lysine + NAD+ <=> Enzyme N6-(lipoyl)lysine + NADH + H+ (R07618, EC 1.8.1.4). Catalysed by dihydrolipoyl dehydrogenase: X874_8710.
7. Succinyl-CoA <=> Succinate. ATP + Succinate + CoA <=> ADP + Orthophosphate + Succinyl-CoA (R00405, EC 6.2.1.5). Catalysed by succinyl-CoA synthetase alpha subunit: X874_11150; succinyl-CoA synthetase beta subunit: X874_11140.
8. Succinate <=> Fumarate. Quinone + Succinate <=> Hydroquinone + Fumarate (R02164, EC 1.3.5.1). Catalysed by succinate dehydrogenase flavoprotein subunit: X874_660; succinate dehydrogenase iron-sulfur subunit: X874_670; succinate dehydrogenase subunit C: X874_680; succinate dehydrogenase subunit D: X874_690.
9. Fumarate <=> (S)-Malate. (S)-Malate <=> Fumarate + H2O (R01082, EC 4.2.1.2). Catalysed by fumarate hydratase, class II: X874_19300.
10. (S)-Malate <=> Oxaloacetate. (S)-Malate + NAD+ <=> Oxaloacetate + NADH + H+ (R00342, EC 1.1.1.37). Catalysed by malate dehydrogenase: X874_15520.

Reaction sequence 2:
1. Pyruvate + Thiamin diphosphate => 2-(alpha-Hydroxyethyl)thiamine diphosphate. Pyruvate + Thiamin diphosphate <=> 2-(alpha-Hydroxyethyl)thiamine diphosphate + CO2 (R00014, EC 1.2.4.1). Catalysed by pyruvate dehydrogenase E1 component: X874_8690.
2. 2-(alpha-Hydroxyethyl)thiamine diphosphate + Enzyme N6-(lipoyl)lysine <=> [Dihydrolipoyllysine-residue acetyltransferase] S-acetyldihydrolipoyllysine + Thiamin diphosphate (R03270, EC 1.2.4.1). Catalysed by pyruvate dehydrogenase E1 component: X874_8690.
3. [Dihydrolipoyllysine-residue acetyltransferase] S-acetyldihydrolipoyllysine <=> Acetyl-CoA + Enzyme N6-(dihydrolipoyl)lysine. Acetyl-CoA + Enzyme N6-(dihydrolipoyl)lysine <=> CoA + [Dihydrolipoyllysine-residue acetyltransferase] S-acetyldihydrolipoyllysine (R02569, EC 2.3.1.12). Catalysed by pyruvate dehydrogenase E2 component (dihydrolipoyllysine-residue acetyltransferase): X874_8700.
Alternative to steps 1-3: Pyruvate => Acetyl-CoA. Pyruvate + CoA + NAD+ <=> Acetyl-CoA + CO2 + NADH + H+ (R00209, EC 1.2.1.104). Catalysed by pyruvate dehydrogenase E1 component: X874_8690; dihydrolipoyl dehydrogenase: X874_8710; pyruvate dehydrogenase E2 component (dihydrolipoyllysine-residue acetyltransferase): X874_8700.
4. Enzyme N6-(dihydrolipoyl)lysine <=> Enzyme N6-(lipoyl)lysine. Reaction R07618 (X874_8710), as in step 6 of reaction sequence 1.

Further reactions:
Oxaloacetate => Phosphoenolpyruvate. ATP + Oxaloacetate <=> ADP + Phosphoenolpyruvate + CO2 (R00341, EC 4.1.1.49). Catalysed by phosphoenolpyruvate carboxykinase (ATP): X874_8510.

This pathway is Citrate cycle (TCA cycle) - Mannheimia varigena USDA-ARS-USMARC-1312.
KEGG pathway mvg00020
Class: Metabolism > Carbohydrate metabolism

Modules complete in this genome:
Citrate cycle, first carbon oxidation, oxaloacetate => 2-oxoglutarate (M00010)
Citrate cycle, second carbon oxidation, 2-oxoglutarate => oxaloacetate (M00011)
Gluconeogenesis, oxaloacetate => fructose-6P (M00003)
Citrate cycle (TCA cycle, Krebs cycle) (M00009)
Pyruvate oxidation, pyruvate => acetyl-CoA (M00307)
